ORUFI05G01600 targets (part 2 of 7)
Oryza rufipogon, PlantRegMap

Method: promoter scan with the factor's binding motif, no further support

Genes with the motif in their promoter, continued:
ORUFI07G00410, ORUFI01G38160, ORUFI01G13060, ORUFI08G16470, ORUFI04G27340, ORUFI01G33790, ORUFI10G05190, ORUFI06G19960, ORUFI05G30340, ORUFI06G24160, ORUFI03G12010, ORUFI04G10780, ORUFI08G17360, ORUFI05G01980, ORUFI11G00680, ORUFI04G16820, ORUFI04G02510, ORUFI08G02390, ORUFI09G17250, ORUFI08G07740, ORUFI11G00010, ORUFI09G03420, EPlORUG00000002904, ORUFI01G37430, ORUFI04G27470,
ORUFI09G12330, ORUFI03G30930, EPlORUG00000002314, ORUFI08G05380, ORUFI01G42970, ORUFI12G14740, ORUFI01G36590, ORUFI07G12920, ORUFI03G15740, ORUFI08G03950, ORUFI11G14480, ORUFI02G03780, ORUFI07G01560, EPlORUG00000003124, ORUFI12G16140, ORUFI06G29780, ORUFI01G06750, ORUFI11G15210, ORUFI01G30450, ORUFI12G01360, ORUFI05G07310, ORUFI02G27650, ORUFI02G03930, ORUFI09G08910, ORUFI02G18430,
ORUFI07G28390, ORUFI07G03770, ORUFI03G40010, ORUFI12G00140, ORUFI08G05850, ORUFI08G00610, ORUFI04G25320, ORUFI02G31930, ORUFI04G18810, ORUFI06G14640, ORUFI01G09160, ORUFI06G11560, ORUFI11G09030, ORUFI09G03090, ORUFI12G19050, ORUFI02G27390, ORUFI03G36960, ORUFI02G08820, ORUFI08G22770, EPlORUG00000000328, ORUFI07G09480, ORUFI10G14240, ORUFI08G00730, ORUFI06G12140, ORUFI04G26430,
ORUFI03G32680, ORUFI05G20060, ORUFI01G21900, ORUFI10G17900, ORUFI08G01360, ORUFI01G48840, ORUFI05G22140, ORUFI03G37810, ORUFI05G22670, ORUFI07G16710, ORUFI06G20880, ORUFI10G07800, ORUFI02G25570, ORUFI06G07710, ORUFI07G01030, ORUFI05G22030, ORUFI11G05920, ORUFI09G21600, ORUFI02G27400, ORUFI02G33140, ORUFI01G01540, ORUFI08G26510, ORUFI09G03310, ORUFI01G12470, ORUFI05G06580,
ORUFI02G28030, ORUFI08G14870, ORUFI04G02230, ORUFI03G13780, ORUFI09G09280, EPlORUG00000000063, ORUFI03G22580, ORUFI11G09740, ORUFI07G07790, ORUFI08G23330, ORUFI05G06800, ORUFI07G13100, ORUFI03G18660, ORUFI05G12200, ORUFI05G09640, ORUFI09G16020, ORUFI02G18670, ORUFI04G07630, ORUFI04G17290, ORUFI02G30870, ORUFI12G06700, ORUFI11G05040, ORUFI03G38600, ORUFI12G04580, ORUFI09G15060,
ORUFI07G11530, ORUFI06G10140, ORUFI06G05370, ORUFI11G14070, ORUFI12G21470, ORUFI03G34100, ORUFI02G34600, ORUFI03G26000, ORUFI03G10080, ORUFI03G37220, ORUFI09G19590, ORUFI07G01530, ORUFI12G01800, ORUFI09G19610, ORUFI12G21170, ORUFI09G06420, ORUFI01G45410, ORUFI08G07790, ORUFI03G18090, ORUFI10G05330, ORUFI03G22710, ORUFI09G19670, ORUFI10G03690, ORUFI08G09870, ORUFI03G17040,
ORUFI03G41370, ORUFI09G21680, ORUFI06G16760, ORUFI03G35050, ORUFI01G18160, ORUFI07G23640, ORUFI11G04710, ORUFI02G37710, ORUFI12G18550, ORUFI04G31370, ORUFI11G05820, ORUFI11G14750, ORUFI01G48350, ORUFI01G17220, ORUFI05G17520, ORUFI07G07170, ORUFI06G03070, ORUFI03G04070, ORUFI02G04630, ORUFI08G14700, ORUFI11G24190, ORUFI07G06490, ORUFI05G06850, ORUFI02G28350, ORUFI07G16130,
ORUFI08G02660, ORUFI12G01810, ORUFI02G26630, ORUFI03G01070, ORUFI07G19690, ORUFI01G28620, ORUFI05G26520, ORUFI12G11600, ORUFI10G00720, ORUFI04G06560, ORUFI02G02260, ORUFI05G13590, ORUFI02G09940, ORUFI11G04020, ORUFI07G09490, ORUFI09G16110, ORUFI06G02610, ORUFI01G04480, ORUFI03G33850, ORUFI11G18600, ORUFI04G03670, ORUFI09G16440, ORUFI03G15220, ORUFI12G15800, ORUFI07G24790,
ORUFI05G29810, ORUFI08G00400, ORUFI04G31240, ORUFI03G29810, ORUFI04G30440, ORUFI12G20530, ORUFI02G07890, ORUFI07G17000, ORUFI01G45130, ORUFI08G25090, ORUFI09G01720, ORUFI01G39010, ORUFI03G15550, ORUFI03G08720, ORUFI06G10510, ORUFI02G14140, ORUFI01G00270, ORUFI01G03390, ORUFI03G00110, ORUFI08G08800, ORUFI09G18140, ORUFI04G26030, ORUFI11G09010, ORUFI06G14320, ORUFI02G25590,
ORUFI10G02790, ORUFI05G07210, ORUFI03G16520, ORUFI05G08630, ORUFI09G20730, ORUFI06G00460, ORUFI01G13100, ORUFI08G24120, ORUFI01G17180, ORUFI01G40880, ORUFI01G17740, ORUFI02G10980, ORUFI06G20160, ORUFI01G20670, ORUFI12G00670, ORUFI06G05840, ORUFI05G05390, ORUFI03G02640, ORUFI03G08710, ORUFI07G23790, ORUFI06G29900, ORUFI09G15960, ORUFI08G17790, ORUFI08G22760, ORUFI08G19200,
ORUFI02G21820, ORUFI01G16630, ORUFI10G13030, ORUFI11G09170, EPlORUG00000000260, ORUFI06G10370, ORUFI12G16820, ORUFI01G12930, EPlORUG00000000904, ORUFI01G12660, ORUFI09G10990, ORUFI02G15040, ORUFI04G31280, ORUFI11G15440, ORUFI08G24530, ORUFI06G12390, ORUFI11G23630, ORUFI07G14280, ORUFI07G11470, ORUFI09G04670, ORUFI04G12570, ORUFI01G37800, ORUFI09G12270, ORUFI10G15150, ORUFI01G37660,
ORUFI04G16040, ORUFI07G24640, ORUFI12G04210, ORUFI02G24920, ORUFI03G05110, ORUFI01G33630, ORUFI03G12750, ORUFI03G39710, ORUFI04G06830, ORUFI07G26110, ORUFI05G20920, ORUFI01G47600, ORUFI10G19440, ORUFI08G09530, ORUFI12G07060, ORUFI10G18100, ORUFI03G41570, ORUFI12G22620, ORUFI05G22640, ORUFI10G17320, ORUFI01G37020, ORUFI02G35670, ORUFI06G02390, ORUFI10G00800, ORUFI07G10370,
ORUFI01G41950, ORUFI11G17550, ORUFI07G16170, ORUFI03G42040, ORUFI09G14740, EPlORUG00000000396, ORUFI05G29460, ORUFI04G01510, ORUFI02G03650, ORUFI05G06810, ORUFI11G20600, ORUFI01G11940, ORUFI12G14040, ORUFI01G31700, ORUFI01G26560, ORUFI06G24870, ORUFI02G14740, ORUFI06G19370, ORUFI11G14230, ORUFI06G19830, ORUFI09G17800, ORUFI12G20310, ORUFI10G19820, ORUFI03G17780, ORUFI02G12820,
ORUFI04G21620, ORUFI01G00380, ORUFI08G23680, ORUFI11G09020, ORUFI06G07570, ORUFI08G00170, ORUFI06G23210, ORUFI09G10360, ORUFI06G16310, ORUFI09G09120, ORUFI06G01260, ORUFI01G38930, ORUFI10G19170, ORUFI05G21900, ORUFI07G27560, ORUFI02G09570, ORUFI01G47630, ORUFI08G14560, ORUFI04G20110, ORUFI02G10430, ORUFI02G21910, ORUFI01G04690, ORUFI11G08440, ORUFI11G09380, ORUFI03G14820,
ORUFI01G42020, ORUFI05G29890, ORUFI06G01380, ORUFI05G02610, ORUFI04G21310, ORUFI05G28740, ORUFI10G11970, ORUFI10G05160, EPlORUG00000000574, ORUFI01G23670, ORUFI04G30850, ORUFI06G23730, ORUFI05G30130, ORUFI05G21100, ORUFI11G21580, EPlORUG00000000271, ORUFI03G07210, ORUFI03G22390, ORUFI08G25850, ORUFI08G25860, ORUFI05G27370, ORUFI08G01280, ORUFI02G02520, ORUFI10G00230, ORUFI02G33480,
ORUFI05G06080, ORUFI11G20410, ORUFI10G13950, ORUFI05G21400, ORUFI07G01490, ORUFI12G11750, ORUFI04G15110, ORUFI11G00750, ORUFI07G20600, ORUFI03G38140, ORUFI03G27330, ORUFI06G04750, ORUFI11G16570, ORUFI01G34870, ORUFI03G36110, ORUFI05G08850, ORUFI01G35180, ORUFI10G07060, ORUFI05G24540, ORUFI01G36210, ORUFI09G09520, ORUFI02G27750, ORUFI10G00810, ORUFI06G07030, ORUFI09G20760,
ORUFI10G10680, ORUFI07G25320, ORUFI07G02960, ORUFI01G36720, ORUFI06G03750, ORUFI07G26740, ORUFI07G04280, ORUFI01G23350, ORUFI09G19000, ORUFI09G15170, ORUFI03G12370, ORUFI10G20730, ORUFI08G25400, ORUFI07G09010, ORUFI11G03110, ORUFI01G08160, ORUFI01G23090, ORUFI02G19490, ORUFI02G18630, ORUFI11G00200, ORUFI09G09670, ORUFI07G23710, ORUFI11G02460, ORUFI10G12040, ORUFI07G20620,
ORUFI04G15350, ORUFI06G13990, ORUFI06G00710, ORUFI01G42770, ORUFI07G04720, ORUFI01G46290, ORUFI11G23190, ORUFI01G29580, ORUFI01G19440, ORUFI02G34320, ORUFI11G02030, ORUFI07G11700, ORUFI02G38090, ORUFI11G14540, ORUFI09G08990, ORUFI07G01230, ORUFI01G22360, ORUFI07G05320, ORUFI01G00260, ORUFI09G15940, ORUFI12G02310, ORUFI03G28220, ORUFI05G18340, ORUFI02G19200, ORUFI01G37680,
ORUFI02G25820, ORUFI06G03570, ORUFI02G33600, ORUFI12G04770, ORUFI09G15990, ORUFI07G00130, ORUFI03G14240, ORUFI06G08800, ORUFI03G22220, ORUFI01G22380, ORUFI07G27570, ORUFI08G15210, ORUFI03G11430, ORUFI06G29680, ORUFI03G40020, ORUFI05G06450, ORUFI12G07810, ORUFI02G22810, ORUFI12G06210, ORUFI04G06770, ORUFI02G07730, ORUFI04G32520, ORUFI02G39930, ORUFI09G04640, ORUFI05G24260,
ORUFI03G30140, ORUFI10G04770, ORUFI12G18710, ORUFI05G24740, ORUFI01G03130, ORUFI08G13710, ORUFI01G45590, ORUFI02G09120, ORUFI12G08070, ORUFI06G10570, ORUFI04G32530, ORUFI02G22580, ORUFI02G31270, ORUFI11G22530, ORUFI11G06490, ORUFI10G05370, ORUFI03G41020, ORUFI01G15320, ORUFI09G22010, ORUFI05G20120, ORUFI11G21630, ORUFI05G29850, ORUFI02G10890, ORUFI10G18230, ORUFI03G29850,
ORUFI08G24920, ORUFI02G15300, ORUFI05G03270, ORUFI07G11890, ORUFI05G04600, ORUFI03G23970, ORUFI03G22180, ORUFI05G18050, ORUFI11G19150, ORUFI04G15460, ORUFI09G17310, ORUFI02G09550, ORUFI07G18270, ORUFI02G31640, ORUFI08G07390, ORUFI05G12350, ORUFI01G06390, ORUFI08G19160, ORUFI02G19460, ORUFI03G11910, ORUFI11G03930, ORUFI01G05580, ORUFI02G28920, ORUFI05G16480, ORUFI07G05240,
ORUFI02G14810, ORUFI09G02140, ORUFI03G07440, ORUFI10G11260, ORUFI06G21920, ORUFI11G06270, ORUFI05G16010, ORUFI05G29970, ORUFI01G02560, ORUFI11G01040, ORUFI04G23410, ORUFI06G18060, ORUFI09G20240, ORUFI03G22480, ORUFI09G01570, ORUFI09G21590, ORUFI05G13210, ORUFI01G36800, ORUFI04G08790, ORUFI06G17240, ORUFI02G10310, ORUFI09G00660, ORUFI02G16300, ORUFI01G45310, ORUFI05G13570,
ORUFI08G21690, ORUFI07G27960, ORUFI06G07190, ORUFI09G02500, ORUFI01G27880, ORUFI08G20430, ORUFI02G02980, ORUFI10G20450, ORUFI06G02050, ORUFI03G30250, ORUFI06G11150, ORUFI01G12620, ORUFI05G13930, ORUFI09G12860, ORUFI05G16220, ORUFI05G05230, ORUFI05G19770, ORUFI10G00670, ORUFI08G24270, EPlORUG00000003213, ORUFI11G13990, ORUFI01G16090, ORUFI11G20910, ORUFI06G06560, ORUFI05G13820,
ORUFI12G12030, ORUFI01G44260, ORUFI07G07940, ORUFI03G21170, ORUFI01G36490, ORUFI03G33900, ORUFI12G21100, ORUFI09G10910, ORUFI06G01020, ORUFI03G20930, ORUFI05G22240, ORUFI02G25480, ORUFI02G05660, ORUFI12G22330, ORUFI11G05210, ORUFI09G02660, ORUFI01G05570, ORUFI06G29290, ORUFI04G06270, ORUFI06G04510, ORUFI06G21290, ORUFI04G17440, ORUFI09G09920, ORUFI02G22840, ORUFI01G18040,
ORUFI05G14080, ORUFI08G14230, ORUFI07G26080, ORUFI07G27160, ORUFI01G25580, ORUFI07G23220, ORUFI03G33780, ORUFI01G26130, ORUFI05G10420, ORUFI01G12260, ORUFI03G08340, ORUFI06G11470, ORUFI01G37250, ORUFI03G38410, ORUFI03G27850, ORUFI11G01580, ORUFI05G02800, ORUFI02G13070, ORUFI06G08840, ORUFI04G29170, ORUFI12G13600, ORUFI03G02780, ORUFI10G10250, ORUFI01G26220, ORUFI05G27230,
ORUFI02G36520, ORUFI03G04140, ORUFI05G22790, ORUFI01G14510, ORUFI08G12250, ORUFI03G18400, ORUFI02G20680, ORUFI01G41170, ORUFI04G06000, ORUFI03G05300, ORUFI08G04990, ORUFI03G36170, ORUFI05G27800, ORUFI07G04940, ORUFI07G20880, ORUFI02G00140, ORUFI12G07580, ORUFI01G25790, ORUFI03G04370, ORUFI11G08320, ORUFI02G30700, ORUFI08G10110, ORUFI09G11700, ORUFI07G09770, ORUFI03G16560,
ORUFI08G24460, ORUFI02G29710, ORUFI05G09700, ORUFI05G08970, ORUFI03G18670, ORUFI08G10100, ORUFI12G10250, ORUFI02G20000, ORUFI11G24200, ORUFI08G02400, ORUFI11G09950, ORUFI01G36930, ORUFI04G30450, ORUFI11G08470, ORUFI11G07950, ORUFI01G17000, ORUFI04G03630, ORUFI05G28440, ORUFI03G12220, ORUFI07G22420, ORUFI07G11150, ORUFI12G11430, ORUFI12G01410, ORUFI06G03900, ORUFI09G15930,
ORUFI05G22150, ORUFI04G14260, ORUFI06G26860, ORUFI04G01980, ORUFI10G14100, ORUFI10G11490, ORUFI02G13050, ORUFI02G37230, ORUFI07G00670, ORUFI12G09730, ORUFI10G18820, ORUFI10G21020, ORUFI03G35800, ORUFI02G08790, ORUFI11G19610, ORUFI01G38380, ORUFI01G09770, ORUFI03G02710, ORUFI06G07040, ORUFI02G38690, ORUFI02G08490, ORUFI02G26050, ORUFI03G32510, ORUFI11G20390, ORUFI02G19550,
ORUFI11G16180, ORUFI03G30230, ORUFI08G16490, ORUFI03G36350, ORUFI08G15060, ORUFI03G32780, ORUFI05G22620, ORUFI02G21010, ORUFI06G16010, ORUFI08G01220, ORUFI11G13660, ORUFI08G21630, ORUFI06G25810, ORUFI01G11520, ORUFI05G20620, ORUFI07G05470, ORUFI06G25590, ORUFI06G15800, ORUFI05G26540, ORUFI02G12020, ORUFI10G08040, ORUFI10G05250, ORUFI07G01510, ORUFI07G23250, ORUFI03G25470,
ORUFI03G00470, ORUFI04G07150, ORUFI05G09180, ORUFI02G03920, ORUFI11G22700, ORUFI03G21930, ORUFI02G17470, ORUFI02G00930, ORUFI08G05990, ORUFI04G03290, ORUFI05G17580, ORUFI07G08940, ORUFI11G25030, ORUFI05G05590, ORUFI05G19680, ORUFI04G17050, ORUFI07G21550, ORUFI02G19970, ORUFI05G24880, ORUFI03G14390, ORUFI10G18180, ORUFI04G11140, ORUFI01G10930, ORUFI09G17610, ORUFI11G18980,
ORUFI02G34160, ORUFI03G41800, ORUFI06G06070, ORUFI04G29960, ORUFI03G05020, ORUFI05G16980, EPlORUG00000003110, ORUFI09G05950, ORUFI03G39870, ORUFI05G18690, ORUFI12G17600, ORUFI08G25820, ORUFI02G23830, ORUFI06G14800, ORUFI01G22690, ORUFI02G16940, EPlORUG00000002447, ORUFI02G09080, ORUFI02G03960, ORUFI03G09960, ORUFI07G01440, ORUFI03G24680, ORUFI12G17840, ORUFI02G37340, ORUFI05G15220,
ORUFI02G39060, ORUFI11G18640, ORUFI02G22600, ORUFI08G04760, ORUFI03G08900, ORUFI01G29690, ORUFI09G16070, EPlORUG00000001598, ORUFI12G16020, ORUFI01G29100, ORUFI05G04100, ORUFI01G05920, ORUFI07G20790, ORUFI04G04080, ORUFI04G00340, ORUFI01G40290, ORUFI07G13810, ORUFI11G08510, ORUFI11G06300, ORUFI01G25960, ORUFI07G27400, ORUFI01G12760, ORUFI09G13400, ORUFI06G29260, ORUFI07G07720,
ORUFI07G08160, ORUFI01G04770, ORUFI12G08180, ORUFI05G23950, ORUFI07G05150, ORUFI06G21380, ORUFI03G25610, ORUFI04G07280, ORUFI04G17510, ORUFI05G08210, ORUFI10G19400, ORUFI11G19140, ORUFI01G03800, ORUFI11G18300, ORUFI01G30020, ORUFI11G07700, ORUFI02G32560, ORUFI11G19960, ORUFI12G18440, ORUFI01G10960, EPlORUG00000002334, ORUFI10G16970, ORUFI04G15080, ORUFI12G09090, ORUFI01G02760,
ORUFI09G10700, EPlORUG00000001535, ORUFI03G27880, ORUFI03G14750, ORUFI07G14870, ORUFI07G26510, ORUFI01G26300, ORUFI02G12100, ORUFI07G02530, ORUFI10G18920, ORUFI03G33140, ORUFI03G28950, ORUFI03G13680, ORUFI01G16470, ORUFI03G21380, ORUFI01G40530, ORUFI06G03840, ORUFI06G23140, ORUFI02G00270, ORUFI01G06080, ORUFI10G02940, ORUFI02G10070, ORUFI03G28210, ORUFI01G05830, ORUFI07G28000,
ORUFI06G23810, ORUFI11G00770, ORUFI03G00650, ORUFI10G18600, ORUFI04G04620, ORUFI12G03510, ORUFI05G02370, ORUFI07G22360, ORUFI03G10230, ORUFI10G07670, ORUFI02G33340, ORUFI05G16330, ORUFI05G14250, ORUFI06G20700, ORUFI11G18440, ORUFI05G03180, ORUFI08G02410, ORUFI01G17030, ORUFI09G01170, ORUFI12G01450, ORUFI05G02440, ORUFI06G28800, ORUFI03G43050, ORUFI03G03450, ORUFI03G41030,
ORUFI11G12160, ORUFI04G15010, ORUFI05G01440, ORUFI06G07950, ORUFI08G06190, ORUFI03G19990, ORUFI12G14930, ORUFI06G04460, ORUFI03G29860, ORUFI11G02440, ORUFI01G44330, ORUFI06G25820, ORUFI12G04490, ORUFI01G21310, EPlORUG00000000903, ORUFI03G38770, ORUFI04G09750, ORUFI08G11540, ORUFI10G00170, ORUFI06G05030, ORUFI06G17990, ORUFI07G05430, ORUFI11G04430, ORUFI12G06230, ORUFI04G05250,
ORUFI02G20950, ORUFI03G09280, ORUFI06G23070, ORUFI03G31770, ORUFI07G22560, ORUFI11G10800, ORUFI03G08960, ORUFI01G19560, ORUFI10G16390, ORUFI02G02630, ORUFI06G22510, ORUFI02G08510, ORUFI01G18140, ORUFI09G07280, ORUFI11G19190, ORUFI12G19630, ORUFI06G00290, EPlORUG00000003189, ORUFI07G12390, ORUFI06G11460, ORUFI09G16500, ORUFI09G04230, ORUFI01G24080, ORUFI02G02120, ORUFI09G00090,
ORUFI10G09330, ORUFI01G00670, ORUFI09G20250, ORUFI08G03600, ORUFI05G11460, ORUFI01G44800, ORUFI06G29170, ORUFI06G24130, ORUFI07G03300, ORUFI09G03950, ORUFI01G41940, ORUFI04G04940, ORUFI03G37870, ORUFI04G23280, ORUFI07G23760, ORUFI08G09990, ORUFI09G18620, ORUFI10G03050, EPlORUG00000002834, ORUFI11G17650, ORUFI01G06840, ORUFI09G07310, ORUFI01G35050, ORUFI04G19240, ORUFI02G03430,
ORUFI05G22520, ORUFI04G32690, ORUFI12G00920, ORUFI01G26570, ORUFI03G04860, ORUFI09G15880, EPlORUG00000001476, ORUFI06G27150, ORUFI03G09770, ORUFI01G14850, ORUFI03G26160, ORUFI05G00570, ORUFI03G40560, ORUFI08G15490, ORUFI09G17840, ORUFI07G01460, ORUFI05G01810, ORUFI09G15870, ORUFI07G06300, ORUFI05G18320, ORUFI01G40670, ORUFI05G26190, ORUFI02G38980, ORUFI06G09990, ORUFI11G06530,
ORUFI04G29330, ORUFI08G20860, ORUFI02G32710, ORUFI03G41310, ORUFI04G26150, ORUFI06G20970, ORUFI09G15420, ORUFI04G06760, ORUFI08G02260, ORUFI09G01500, ORUFI03G35940, ORUFI12G11270, ORUFI08G18010, ORUFI01G20320, ORUFI11G01430, ORUFI02G32280, ORUFI10G01870, ORUFI03G37530, ORUFI03G19620, ORUFI05G06010, ORUFI02G04960, ORUFI05G10550, ORUFI01G03680, ORUFI01G09080, ORUFI12G01060,
EPlORUG00000000866, EPlORUG00000002446, ORUFI01G08450, ORUFI01G26720, ORUFI01G25850, ORUFI10G10210, ORUFI12G06870, ORUFI02G21300, ORUFI07G04420, ORUFI04G17300, ORUFI12G03440, ORUFI02G25050, ORUFI05G03640, ORUFI01G00890, ORUFI02G27540, ORUFI04G24570, ORUFI09G21340, ORUFI05G23140, ORUFI05G11550, ORUFI08G17490, ORUFI02G14320, ORUFI04G01880, ORUFI09G10460, ORUFI02G26730, EPlORUG00000001809,
ORUFI10G10500, ORUFI02G28080, ORUFI04G24040, ORUFI06G15220, ORUFI06G18900, ORUFI11G07960, ORUFI01G31640, ORUFI02G13790, ORUFI03G21400, ORUFI01G26760, ORUFI08G16840, ORUFI10G08970, ORUFI07G27850, ORUFI11G21020, ORUFI03G28700, ORUFI07G07960, ORUFI01G25380, ORUFI03G13550, ORUFI12G16010, ORUFI10G18400, ORUFI04G08470, ORUFI08G16420, ORUFI02G29470, ORUFI01G48370, ORUFI05G23920,
ORUFI04G22970, ORUFI09G12190, ORUFI06G00550, ORUFI02G04450, ORUFI05G14710, ORUFI12G15060, ORUFI07G18630, ORUFI05G08280, ORUFI12G08260, ORUFI01G16930, ORUFI08G05000, ORUFI02G28430, ORUFI03G10250, ORUFI01G26910, ORUFI05G05990, ORUFI10G12220, ORUFI01G44220, ORUFI08G03830, ORUFI12G20330, ORUFI07G26580, ORUFI07G03160, ORUFI01G34280, ORUFI03G31300, ORUFI07G13460, ORUFI01G02450,
ORUFI01G36010, ORUFI01G16820, ORUFI01G12550, ORUFI10G14040, ORUFI09G21250, ORUFI12G00800, ORUFI05G23700, ORUFI06G29200, ORUFI10G09250, ORUFI05G17790, ORUFI08G11470, ORUFI09G14220, ORUFI02G18420, ORUFI12G13100, ORUFI09G21230, ORUFI06G07400, EPlORUG00000003167, ORUFI01G11610, ORUFI09G21180, ORUFI05G22850, EPlORUG00000002345, ORUFI04G19180, ORUFI10G11480, ORUFI03G28780, ORUFI03G19040,
ORUFI03G36310, ORUFI10G01370, ORUFI10G04350, ORUFI05G00460, ORUFI04G01370, ORUFI04G25280, ORUFI07G11710, ORUFI07G20110, ORUFI05G26530, ORUFI12G07160, ORUFI03G28750, ORUFI06G07600, ORUFI03G10210, ORUFI02G36680, ORUFI04G26190, ORUFI08G15540, ORUFI01G21990, ORUFI07G15140, ORUFI06G19410, ORUFI06G04210, ORUFI07G08200, ORUFI07G23560, ORUFI08G07800, ORUFI03G20190, ORUFI08G05710,
ORUFI02G33640, ORUFI08G25260, EPlORUG00000001228, ORUFI01G26920, ORUFI12G07260, ORUFI01G36950, ORUFI01G14310, ORUFI03G24370, ORUFI01G10840, ORUFI12G15280, ORUFI03G42470, ORUFI01G37140, ORUFI09G21370, ORUFI11G05840, ORUFI08G08920, ORUFI01G16920, ORUFI11G19300, ORUFI04G02960, ORUFI10G20470, ORUFI12G10420, ORUFI01G16210, ORUFI03G30510, ORUFI01G36050, ORUFI05G30250, ORUFI09G10770,
ORUFI10G09830, ORUFI01G28530, ORUFI03G00670, ORUFI05G01990, ORUFI11G12600, ORUFI06G15130, ORUFI04G12050, ORUFI08G21810, ORUFI01G01360, ORUFI02G37100, ORUFI07G20420, ORUFI03G36020, ORUFI02G21930, ORUFI02G01710, ORUFI04G17150, ORUFI04G00070, ORUFI10G00340, ORUFI03G14770, ORUFI12G13380, ORUFI10G08690, ORUFI03G13510, ORUFI12G16930, ORUFI12G06310, ORUFI03G40220, ORUFI07G14360,
ORUFI01G39750, ORUFI01G28110, ORUFI08G03650, ORUFI05G10750, ORUFI05G27770, ORUFI10G18260, ORUFI02G18250, ORUFI12G14720, ORUFI01G35090, ORUFI11G15740, ORUFI03G40090, ORUFI03G32200, ORUFI08G18190, ORUFI08G25370, ORUFI05G30220, ORUFI03G21150, ORUFI07G13600, ORUFI01G06950, ORUFI06G12560, ORUFI11G02850, ORUFI01G38800, ORUFI08G24790, ORUFI01G39540, ORUFI04G25560, ORUFI06G17880,
ORUFI07G22170, ORUFI09G02070, ORUFI02G11800, ORUFI01G06050, ORUFI02G00170, ORUFI09G02050, ORUFI01G38720, ORUFI02G35630, ORUFI11G05700, ORUFI06G22670, ORUFI11G10270, ORUFI05G19510, ORUFI07G15200, ORUFI07G20800, ORUFI05G01820, EPlORUG00000001368, ORUFI02G02810, ORUFI12G19430, ORUFI02G20430, ORUFI01G20270, ORUFI02G21520, ORUFI02G33290, ORUFI03G08650, ORUFI10G19420, EPlORUG00000001130,
ORUFI01G44650, ORUFI02G14890, ORUFI11G16430, ORUFI03G29290, ORUFI04G28280, ORUFI02G10620, ORUFI06G01570, ORUFI01G35410, ORUFI04G04240, ORUFI04G18850, ORUFI02G06080, ORUFI08G01200, ORUFI07G10890, ORUFI06G08990, ORUFI09G07830, ORUFI06G08250, ORUFI03G25740, ORUFI01G07130, ORUFI12G04690, ORUFI06G02280, ORUFI05G18620, ORUFI03G20250, ORUFI02G21490, ORUFI12G02740, ORUFI03G26080,
ORUFI07G07000, ORUFI04G22030, ORUFI05G22440, ORUFI09G00180, ORUFI07G15120, ORUFI03G11140, ORUFI03G15560, ORUFI11G01350, ORUFI03G21310, ORUFI01G00700, ORUFI06G02150, ORUFI03G36720, ORUFI05G19430, ORUFI08G20520, ORUFI04G22370, ORUFI05G07040, ORUFI10G19520, ORUFI03G35190, ORUFI09G05730, ORUFI04G23680, ORUFI08G01180, ORUFI05G04780, ORUFI01G12040, ORUFI05G18240, ORUFI01G30130,
ORUFI05G29500, ORUFI09G19040, ORUFI02G25890, ORUFI07G11380, ORUFI02G15030, ORUFI04G20290, ORUFI08G04510, ORUFI04G13380, ORUFI11G19340, ORUFI03G02060, ORUFI02G19840, EPlORUG00000000024, ORUFI01G20510, ORUFI11G06510, ORUFI10G13920, ORUFI04G02810, ORUFI08G08250, ORUFI09G19120, EPlORUG00000001338, ORUFI06G26200, ORUFI01G49330, ORUFI01G35830, ORUFI04G08290, EPlORUG00000000274, ORUFI01G12500,
ORUFI05G26890, ORUFI01G41260, ORUFI06G03630, ORUFI05G02010, ORUFI01G48140, ORUFI05G02160, ORUFI02G26190, ORUFI05G17990, ORUFI02G03990, ORUFI01G26360, ORUFI03G25300, ORUFI02G06200, ORUFI03G43550, ORUFI05G21510, ORUFI04G07070, ORUFI11G03900, ORUFI08G09700, ORUFI03G30830, ORUFI02G20420, ORUFI08G00430, ORUFI08G14040, ORUFI02G27210, ORUFI02G13300, ORUFI03G26120, EPlORUG00000002537,
ORUFI07G02120, ORUFI05G07990, ORUFI04G18980, ORUFI04G11310, ORUFI06G12490, ORUFI06G05860, ORUFI11G00950, EPlORUG00000000870, ORUFI03G10660, ORUFI01G25310, ORUFI12G11100, ORUFI04G26680, ORUFI06G29280, ORUFI06G19380, ORUFI08G07980, ORUFI03G24550, ORUFI04G31210, ORUFI03G06880, ORUFI02G31510, ORUFI06G12980, ORUFI01G05130, ORUFI01G15850, ORUFI02G39300, ORUFI03G39990, ORUFI08G02900,
ORUFI03G26050, ORUFI11G13070, ORUFI05G27200, ORUFI02G20080, ORUFI02G29590, ORUFI03G33710, ORUFI01G47290, ORUFI10G14660, ORUFI10G00050, ORUFI04G03500, ORUFI05G06040, ORUFI06G00750, ORUFI07G00090, ORUFI08G17580, ORUFI06G30290, ORUFI04G10940, ORUFI07G00990, ORUFI06G16140, ORUFI03G39770, ORUFI04G12110, ORUFI12G02300, ORUFI09G13510, ORUFI03G25850, ORUFI03G28280, ORUFI05G07780,
ORUFI04G22850, ORUFI07G16990, ORUFI07G17250, ORUFI09G01360, ORUFI09G12060, ORUFI11G00270, ORUFI03G03520, ORUFI02G31200, ORUFI04G20370, ORUFI03G42290, ORUFI10G12160, ORUFI03G41350, ORUFI02G02680, ORUFI06G04680, ORUFI03G42220, ORUFI03G42460, ORUFI11G00070, ORUFI02G30790, ORUFI04G25570, ORUFI11G05740, ORUFI06G26070, ORUFI06G22900, ORUFI11G06670, ORUFI12G18280, ORUFI08G15340,
ORUFI06G22870, ORUFI03G17100, ORUFI12G11060, ORUFI02G16760, ORUFI01G37740, ORUFI01G37820, ORUFI05G09020, ORUFI01G24220, ORUFI06G28200, ORUFI06G02120, ORUFI07G13950, ORUFI01G25550, ORUFI08G17950, EPlORUG00000000596, ORUFI01G01770, ORUFI11G24220, ORUFI03G14610, ORUFI11G17670, ORUFI04G03370, ORUFI07G06780, ORUFI02G36370, ORUFI01G25160, ORUFI02G12070, ORUFI07G22600, ORUFI08G07480,
ORUFI03G11100, EPlORUG00000000654, ORUFI06G05830, ORUFI09G01010, ORUFI04G10790, ORUFI07G08420, ORUFI01G24160, ORUFI01G32080, ORUFI12G14200, ORUFI07G19190, ORUFI12G01010, ORUFI02G36550, ORUFI05G06770, ORUFI02G07120, ORUFI01G02120, ORUFI01G19720, ORUFI11G14060, ORUFI11G14680, ORUFI04G29110, ORUFI02G30530, ORUFI02G11820, ORUFI06G11950, ORUFI05G01860, ORUFI09G20560, EPlORUG00000000520,
ORUFI02G15530, ORUFI10G04850, ORUFI05G06180, ORUFI11G23660, ORUFI05G13870, ORUFI10G04460, ORUFI04G11460, ORUFI01G07180, ORUFI03G10650, ORUFI07G20100, ORUFI07G16460, ORUFI06G09630, EPlORUG00000000257, ORUFI08G19270, ORUFI01G47320, ORUFI09G04460, ORUFI09G08140, ORUFI01G23130, ORUFI03G03910, ORUFI08G08360, ORUFI02G19790, ORUFI01G10000, ORUFI08G10780, ORUFI03G05330, ORUFI10G11900,
ORUFI03G31440, ORUFI11G18450, ORUFI02G37070, ORUFI06G04840, ORUFI11G15870, ORUFI01G48490, ORUFI05G25670, ORUFI03G03400, ORUFI08G11140, ORUFI07G03690, ORUFI05G01220, ORUFI01G35600, ORUFI01G46390, ORUFI04G01700, ORUFI02G39940, ORUFI04G06640, ORUFI11G02640, ORUFI02G06380, ORUFI10G17230, ORUFI07G23950, ORUFI04G14970, ORUFI04G18390, ORUFI01G25460, ORUFI11G12210, ORUFI06G26060,
ORUFI07G14230, ORUFI04G27610, ORUFI04G12740, ORUFI05G16410, ORUFI01G14090, ORUFI01G10440, ORUFI12G15970, ORUFI07G16240, ORUFI02G17710, ORUFI03G23960, ORUFI07G21590, ORUFI02G19140, ORUFI07G19230, ORUFI08G20870, ORUFI12G21630, ORUFI02G15970, ORUFI09G18890, ORUFI03G17010, ORUFI08G26110, ORUFI08G24400, ORUFI03G28230, ORUFI03G35870, ORUFI11G02860, ORUFI04G28480, EPlORUG00000002879,
ORUFI02G22590, ORUFI06G26380, ORUFI07G20020, ORUFI09G08580, ORUFI01G45520, ORUFI06G25350, ORUFI05G14410, ORUFI02G19190, ORUFI10G18810, EPlORUG00000000046, ORUFI03G33910, ORUFI04G21090, ORUFI05G25710, ORUFI03G22040, ORUFI02G17450, ORUFI01G16270, ORUFI03G02250, ORUFI04G00520, ORUFI06G02760, ORUFI03G32130, EPlORUG00000000322, ORUFI07G25620, ORUFI08G26260, ORUFI09G21860, EPlORUG00000000585,
ORUFI04G15410, ORUFI08G18910, ORUFI04G29030, ORUFI02G15190, ORUFI04G19870, ORUFI11G10790, ORUFI09G22160, ORUFI07G00030, ORUFI07G04450, ORUFI06G29190, ORUFI06G30200, ORUFI08G21490, ORUFI06G07050, ORUFI06G17810, ORUFI01G19110, ORUFI07G22720, EPlORUG00000002614, ORUFI05G12590, ORUFI01G18910, ORUFI02G34580, ORUFI03G17500, ORUFI04G12420, ORUFI01G11000, ORUFI03G39520, ORUFI10G15050,
ORUFI01G37910, ORUFI12G14120, ORUFI01G35440, ORUFI01G01280, ORUFI04G01120, EPlORUG00000002488, ORUFI01G00970, ORUFI01G43840, EPlORUG00000002831, ORUFI11G04280, ORUFI03G38780, ORUFI07G21620, ORUFI09G15560, ORUFI03G14420, ORUFI04G16290, ORUFI05G08000, ORUFI09G14190, ORUFI04G15390, ORUFI07G07810, ORUFI01G22820, ORUFI08G05110, ORUFI01G16670, ORUFI04G12820, ORUFI08G15230, ORUFI08G19050,
ORUFI11G10990, ORUFI02G06860, ORUFI09G10420, ORUFI01G40050, ORUFI04G26910, ORUFI07G10520, ORUFI06G07230, ORUFI12G15170, ORUFI02G10080, EPlORUG00000000493, ORUFI12G02960, ORUFI03G40600, ORUFI06G00320, ORUFI02G19680, ORUFI02G05420, ORUFI02G24060, ORUFI12G10130, ORUFI09G21550, ORUFI02G20160, ORUFI10G00640, ORUFI04G07330, ORUFI02G38680, ORUFI07G27640, ORUFI09G13180, ORUFI02G07070,
ORUFI10G16550, ORUFI12G06180, ORUFI01G05960, ORUFI01G08250, ORUFI01G28250, ORUFI06G11520, ORUFI11G13720, ORUFI08G07240, ORUFI01G42090, ORUFI01G14760, ORUFI10G12960, ORUFI10G00530, ORUFI08G09510, ORUFI02G39320, ORUFI03G39630, ORUFI06G11800, ORUFI03G18220, EPlORUG00000001736, ORUFI08G15360, ORUFI07G23660, ORUFI07G07830, ORUFI07G26680, ORUFI09G14150, ORUFI06G00490, ORUFI01G22840,
ORUFI01G29950, ORUFI04G14770, ORUFI09G02850, EPlORUG00000000192, ORUFI08G22670, ORUFI11G01550, ORUFI03G37910, ORUFI04G10600, ORUFI06G29440, ORUFI01G19260, ORUFI04G32580, ORUFI10G05720, ORUFI03G21780, ORUFI04G01080, ORUFI03G18040, ORUFI02G10060, ORUFI03G40770, ORUFI01G11560, ORUFI10G16260, ORUFI03G08100, ORUFI05G17510, ORUFI10G20120, ORUFI03G33120, ORUFI07G11180, ORUFI07G22920,
ORUFI08G24110, ORUFI05G27400, ORUFI09G10810, ORUFI02G08110, ORUFI03G26560, ORUFI03G08330, ORUFI08G23550, ORUFI11G09940, ORUFI03G19970, ORUFI01G36430, ORUFI10G14540, ORUFI02G32610, ORUFI02G09750, ORUFI06G19650, ORUFI04G32480, ORUFI02G25390, ORUFI02G15090, ORUFI08G01730, ORUFI03G40510, ORUFI01G44990, ORUFI05G03030, ORUFI01G34180, ORUFI07G25180, ORUFI08G22100, ORUFI06G24960,
ORUFI05G19140, ORUFI10G17620, ORUFI08G17020, ORUFI04G32010, ORUFI02G03300, ORUFI02G19810, ORUFI11G16310, ORUFI03G01570, ORUFI02G05290, ORUFI02G19600, ORUFI06G05350, ORUFI12G19260, ORUFI08G17200, ORUFI03G00360, ORUFI01G00930, ORUFI02G30520, ORUFI02G23960, ORUFI10G05570, ORUFI02G08760, ORUFI12G04170, ORUFI05G16290, ORUFI11G14210, ORUFI12G06440, ORUFI06G00960, ORUFI02G30480,
ORUFI07G07640, ORUFI06G00370, ORUFI08G20750, ORUFI02G32080, ORUFI05G14560, ORUFI01G33550, ORUFI03G25520, ORUFI04G26350, ORUFI02G31330, ORUFI09G10670, ORUFI06G19570, ORUFI06G01110, ORUFI10G09600, ORUFI12G07250, ORUFI03G08610, EPlORUG00000000864, ORUFI07G15390, ORUFI05G28320, ORUFI07G26940, ORUFI11G21320, ORUFI04G07730, ORUFI09G03120, ORUFI03G03840, ORUFI02G40010, ORUFI01G47280,
ORUFI05G12240, ORUFI11G13280, ORUFI01G29350, ORUFI05G09210, ORUFI12G20730, ORUFI07G15850, ORUFI03G23180, ORUFI02G17910, ORUFI02G15950, ORUFI03G02470, ORUFI10G14170, ORUFI01G15330, EPlORUG00000001176, ORUFI03G41610, ORUFI09G16340, ORUFI03G20000, ORUFI04G02000, ORUFI05G18710, ORUFI02G09970, ORUFI10G08430, ORUFI04G21930, ORUFI01G14330, ORUFI05G23830, ORUFI06G28880, ORUFI04G32620,
ORUFI10G17070, ORUFI06G05320, ORUFI02G15740, ORUFI01G26520, EPlORUG00000002946, ORUFI11G23360, ORUFI12G01170, ORUFI01G05330, ORUFI07G17400, ORUFI09G09460, ORUFI07G06810, ORUFI02G34410, ORUFI07G02070, ORUFI04G31380, ORUFI04G31990, ORUFI08G23970, ORUFI04G22340, ORUFI10G08850, ORUFI12G05070, ORUFI07G06680, ORUFI10G15270, ORUFI05G21820, ORUFI08G04240, ORUFI11G08600, ORUFI02G18770,
ORUFI04G07130, ORUFI08G22990, ORUFI05G21140, ORUFI08G14110, ORUFI08G10010, ORUFI07G25540, ORUFI01G11490, ORUFI05G06350, ORUFI01G21060, ORUFI09G14370, ORUFI01G07070, ORUFI11G19030, ORUFI11G10770, ORUFI08G01950, ORUFI08G20370, ORUFI10G10230, ORUFI04G13600, ORUFI11G01170, ORUFI11G02180, ORUFI12G03540, ORUFI11G16470, EPlORUG00000000916, ORUFI03G34960, ORUFI05G00050, ORUFI07G27010,
ORUFI02G09200, ORUFI11G01890, ORUFI03G39960, ORUFI06G30090, ORUFI09G04200, ORUFI06G05190, ORUFI06G04530, ORUFI01G08730, ORUFI08G23870, ORUFI08G02600, ORUFI04G12830, ORUFI01G49050, ORUFI03G07470, ORUFI12G16710, ORUFI01G13790, ORUFI07G05570, ORUFI01G26980, ORUFI09G18830, ORUFI07G25980, ORUFI12G09200, ORUFI09G14230, ORUFI09G04410, ORUFI12G10770, EPlORUG00000000888, ORUFI05G02930,
ORUFI03G15990, ORUFI06G18690, ORUFI10G13100, ORUFI10G17560, ORUFI05G25510, ORUFI07G13000, ORUFI03G21360, ORUFI05G25930, ORUFI01G45830, ORUFI09G12350, ORUFI05G26690, ORUFI11G02800, ORUFI07G10090, ORUFI01G26170, ORUFI06G12790, ORUFI06G28470, ORUFI02G15500, ORUFI11G08330, ORUFI08G05050, ORUFI08G11330, ORUFI02G38110, ORUFI02G32930, ORUFI04G06040, ORUFI09G02360, ORUFI03G03210,
ORUFI12G07210, ORUFI12G13970, ORUFI09G09690, ORUFI01G46350, ORUFI03G29200, ORUFI08G20400, ORUFI01G34580, ORUFI03G23110, ORUFI01G05890, ORUFI02G34570, ORUFI06G17370, ORUFI01G07390, ORUFI01G16730, EPlORUG00000002445, ORUFI08G12260, ORUFI09G13120, ORUFI01G38640, ORUFI11G10170, ORUFI05G13650, ORUFI01G11100, ORUFI09G09820, ORUFI05G10350, ORUFI01G28960, ORUFI03G38510, EPlORUG00000000384,
ORUFI04G08690, ORUFI05G23810, ORUFI12G10220, ORUFI01G34080, ORUFI01G03150, ORUFI04G20970, ORUFI03G05540, ORUFI09G13350, ORUFI01G03210, ORUFI10G18060, ORUFI11G11190, ORUFI12G07550, ORUFI01G33330, EPlORUG00000000879, ORUFI01G41210, ORUFI06G08180, ORUFI08G21560, ORUFI09G01950, ORUFI04G05970, ORUFI07G11210, ORUFI04G17620, ORUFI10G15380, ORUFI08G08430, ORUFI05G13390, ORUFI03G04640,
ORUFI01G20260, ORUFI01G48180, ORUFI07G08470, ORUFI01G35640, ORUFI10G05070, ORUFI03G13360, ORUFI07G21830, ORUFI02G37020, ORUFI06G27240, ORUFI03G10760, ORUFI06G09470, ORUFI08G21780, ORUFI01G32420, ORUFI06G26150, ORUFI05G02830, ORUFI03G36580, ORUFI09G03600, ORUFI07G23200, ORUFI01G07290, ORUFI01G14590, ORUFI08G04260, ORUFI11G16880, ORUFI01G12780, ORUFI10G04620, ORUFI01G16140
